Nitrogen metabolism - Candidatus Sodalis pierantonii
KEGG pathway pes00910
Organism: Candidatus Sodalis pierantonii (Prokaryotes > Bacteria > Enterobacteria > Sodalis)
Genes are placed on KEGG's reference pathway by orthology. The organism may not use every step.
Class: Metabolism > Energy metabolism

[Reactions]
  Ammonia => L-Glutamine. ATP + L-Glutamate + Ammonia <=> ADP + Orthophosphate + L-Glutamine (R00253, EC 6.3.1.2). Catalysed by glutamine synthetase: glnA (SOPEG_3351).
  L-Glutamate <=> Ammonia. L-Glutamate + NAD+ + H2O <=> 2-Oxoglutarate + Ammonia + NADH + H+ (R00243, EC 1.4.1.3). Catalysed by glutamate dehydrogenase (NAD(P)+): gdhA (SOPEG_3505).
  L-Glutamate <=> Ammonia. L-Glutamate + NADP+ + H2O <=> 2-Oxoglutarate + Ammonia + NADPH + H+ (R00248, EC 1.4.1.13, 1.4.1.3). Catalysed by glutamate dehydrogenase (NAD(P)+): gdhA; glutamate synthase (NADPH) small chain: gltD (SOPEG_0178).
  L-Glutamine => L-Glutamate. 2 L-Glutamate + NADP+ <=> L-Glutamine + 2-Oxoglutarate + NADPH + H+ (R00114, EC 1.4.1.13). Catalysed by glutamate synthase (NADPH) small chain: gltD.
